Organism: Homo sapiens

Predicted complexes listed under this subunit:
1. KCNJ6, [this subunit], MB21D2 [hu.MAP2]

Subunit: CAVIN1